# Cell cycle organisation > organellar DNA replication > genome stability maintenance > regulatory factor (MSH1)

Organism: Allium sativum
Source: MapMan bin assignment (PLAZA 5.0)

Genes assigned to this bin (1):
- Asa7G04236

Identifier: 13.5.8.5
Parent bin: Cell cycle organisation > organellar DNA replication > genome stability maintenance
